# SEC5A
Organism: Arabidopsis thaliana
Protein name: Exocyst complex component SEC5A

Receptors in cell-cell communication lists:
- RAB8: listed by PlantPhoneDB; from STRING
- RAB8C: listed by PlantPhoneDB; from STRING
- RABE1c: listed by PlantPhoneDB; from STRING
- RABE1e: listed by PlantPhoneDB; from STRING